Organism: Saltatorellus ferox. Proteins placed by automatic annotation (unreviewed entries).

Other members. Genes: lspA (Poly30_25950, A0A518ESK8)

Pathway: lipoprotein biosynthesis (signal peptide cleavage) (protein modification) in Saltatorellus ferox.
